One subsystem of EMBL GEMs Granulicoccus phenolivorans DSM 17626, a genome-scale metabolic model of Granulicoccus phenolivorans DSM 17626: 6 reactions and 7 genes.
The model file names no subsystems; reactions are grouped by the subsystem or pathway that their identifiers have in BiGG, VMH, KEGG or MetaCyc, so a group may be only a fragment of its pathway.

reaction | equation | compartment | EC | gene rule | PMID
Glutamine synthetase | ATP + L-Glutamate + Ammonium => ADP + L-Glutamine + H+ + Phosphate | cytosol | 6.3.1.2 | WP_026928055.1 | -
Glutaminase | L-Glutamine + H2O => L-Glutamate + Ammonium | cytosol | 6.3.5.5 | WP_081684167.1 | -
Glutamate Decarboxylase | L-Glutamate + H+ => 4-Aminobutanoate + CO2 | cytosol | 4.1.1.15 | WP_026927189.1 | -
Glutamate dehydrogenase  NAD | L-Glutamate + H2O + NAD+ => 2-Oxoglutarate + H+ + NADH + Ammonium | cytosol | 1.4.1.4 | WP_026925926.1 | -
Glutamate dehydrogenase (NADP) | L-Glutamate + H2O + NADP+ <=> 2-Oxoglutarate + H+ + NADPH + Ammonium | cytosol | 1.4.1.4 | WP_026927606.1 | -
Glutamate synthase (NADPH) | 2-Oxoglutarate + L-Glutamine + H+ + NADPH => 2 L-Glutamate + NADP+ | cytosol | 1.4.1.13 | WP_026928072.1 and WP_026928073.1 | -

Subsystem: Glutamate metabolism